MapMan bin: RNA processing > RNA modification > tRNA maturation > tRNA methylation > TRM6-TRM61 tRNA adenine-methyltransferase complex > component TRM6
Species: Physcomitrium patens
Database: MapMan bin assignment (MapMan store resource 542)
Identifier: 16.2.4.12.1.2
Parent bin: RNA processing > RNA modification > tRNA maturation > tRNA methylation > TRM6-TRM61 tRNA adenine-methyltransferase complex

Genes assigned to this bin (1):
- pp3c13_19410v3.1
